Glycerol degradation via glycerol kinase pathway in Dryobates pubescens

Class: Polyol metabolism. Proteins placed by automatic annotation (unreviewed entries).

Sub-pathway: sn-glycerol 3-phosphate from glycerol
Step 1 of 1: glycerol kinase (EC 2.7.1.30). Genes: N307_07968 (A0A093H0F8)
  glycerol + ATP = sn-glycerol 3-phosphate + ADP + H(+) [RHEA:21644]

Not placed at a step:
Other members. Genes: N307_08145 (A0A093GBX9)
